# D-Amino acid metabolism - Infirmifilum lucidum
KEGG pathway thel00470
Organism: Infirmifilum lucidum (Prokaryotes > Archaea > Thermoproteota > Infirmifilum)
Genes are placed on KEGG's reference pathway by orthology. The organism may not use every step.
Only part of this genome's gene assignments is listed here.
Class: Metabolism > Metabolism of other amino acids

[Reactions]
  N-Acetyl-D-glutamate <=> N-Acetyl-L-glutamate (R13097, EC 5.1.1.25). Catalysed by L-Ala-D/L-Glu epimerase / N-acetyl-D-glutamate racemase: IG193_07610.
